Organism: Vaccinium macrocarpon
Source: MapMan bin assignment (PLAZA 5.0)

Genes assigned to this bin (1):
- vmacro12976

MapMan bin: RNA processing > RNA modification > tRNA methylation > tRNA cytidine-methyltransferase (TRM4)
Identifier: 16.5.7.9
Parent bin: RNA processing > RNA modification > tRNA methylation
